Organism: Lysinibacillus halotolerans. Proteins placed by automatic annotation (unreviewed entries).

Sub-pathway: 1,4-dihydroxy-2-naphthoate from chorismate
Step 2 of 7: 2-succinyl-5-enolpyruvyl-6-hydroxy-3-cyclohexene-1-carboxylic-acid synthase (EC 2.2.1.9). Genes: menD (EC501_17540, A0A3M8H134)
  isochorismate + 2-oxoglutarate + H(+) = 5-enolpyruvoyl-6-hydroxy-2-succinyl-cyclohex-3-ene-1-carboxylate + CO2 [RHEA:25593]
Step 3 of 7: 2-succinyl-6-hydroxy-2,4-cyclohexadiene-1-carboxylate synthase (EC 4.2.99.20). Genes: menH (EC501_17545, A0A3M8H110)
  5-enolpyruvoyl-6-hydroxy-2-succinyl-cyclohex-3-ene-1-carboxylate = (1R,6R)-6-hydroxy-2-succinyl-cyclohexa-2,4-diene-1-carboxylate + pyruvate [RHEA:25597]
Step 4 of 7: o-succinylbenzoate synthase (EC 4.2.1.113). Genes: menC (EC501_09165, A0A3M8H9Q7)
  (1R,6R)-6-hydroxy-2-succinyl-cyclohexa-2,4-diene-1-carboxylate = 2-succinylbenzoate + H2O [RHEA:10196]
Step 5 of 7: o-succinylbenzoate--CoA ligase (EC 6.2.1.26). Genes: menE (EC501_17555, A0A3M8H1N2)
  2-succinylbenzoate + ATP + CoA = 2-succinylbenzoyl-CoA + AMP + diphosphate [RHEA:17009]
Step 6 of 7: 1,4-dihydroxy-2-naphthoyl-CoA synthase (EC 4.1.3.36). Genes: menB (EC501_17550, A0A3M8H129)
  2-succinylbenzoyl-CoA + H(+) = 1,4-dihydroxy-2-naphthoyl-CoA + H2O [RHEA:26562]

Pathway: 1,4-dihydroxy-2-naphthoate biosynthesis (quinol/quinone metabolism) in Lysinibacillus halotolerans.
